EMBL GEMs Streptococcus criceti HS 6: genome-scale metabolic model of Streptococcus criceti HS 6
Built automatically with CarveMe from the RefSeq genome (Machado et al. 2018, PMID 30192979).

The model has 1159 reactions, 871 metabolites and 490 genes. Metabolites by compartment: cytosol 630, extracellular space 139, periplasm 102.
The model file names no subsystems; reactions are grouped by the subsystem or pathway that their identifiers have in BiGG, VMH, KEGG or MetaCyc, so a group may be only a fragment of its pathway.

Subsystems (reactions, genes):
- Exchange and demand reactions: 140, 0
- Cell Envelope Biosynthesis: 102, 33
- Nucleotide Salvage Pathway: 83, 37
- Glycerophospholipid metabolism: 83, 9
- Transport: 80, 70
- Cofactor and Prosthetic Group Biosynthesis: 68, 48
- Transport, Inner Membrane: 63, 22
- Alternate Carbon Metabolism: 63, 48
- Transport, Outer Membrane Porin: 33, 1
- Transport, extracellular: 33, 14
- Purine and Pyrimidine Biosynthesis: 24, 24
- Methionine Metabolism: 20, 12
- Inorganic Ion Transport and Metabolism: 20, 9
- Glycolysis / Gluconeogenesis: 19, 29
- Tyrosine, Tryptophan, and Phenylalanine Metabolism: 19, 19
- Arginine and proline metabolism: 16, 16
- Valine, leucine, and isoleucine metabolism: 14, 10
- Cysteine Metabolism: 13, 10
- Threonine and Lysine Metabolism: 13, 13
- Reactions with no subsystem: 12, 9
- Nucleotides and nucleic acids: 11, 4
- Amino acids and related molecules: 11, 9
- Carbohydrates and related molecules: 11, 6
- Folate Metabolism: 10, 8
- Membrane Lipid Metabolism: 9, 5
- Histidine metabolism: 9, 11
- Glycine and Serine Metabolism: 9, 9
- Membrane Metabolism: 9, 0
- Pentose phosphate pathway: 9, 9
- Pyruvate metabolism: 8, 10
- Methylglyoxal Metabolism: 7, 9
- Transport, Outer Membrane: 6, 1
- Alanine and Aspartate Metabolism: 6, 7
- Sterol Biosynthesis: 6, 3
- Aromatic Compounds Degradation, B Ketoadipate pathway: 5, 2
- 4 hydroxyphenylacetate catabolism: 5, 1
- Butanoate metabolism: 5, 3
- NAD Metabolism: 5, 4
- Galactose metabolism: 4, 5
- Aromatic Compound degradation: 4, 1
- Citric Acid Cycle: 4, 4
- Pyrimidine metabolism: 4, 3
- Fatty Acid Metabolism: 4, 0
- Vitamins and Cofactor Biosynthesis: 3, 3
- Nucleotide Metabolism: 3, 3
- Murein Recycling: 3, 0
- ATP-driven transport: 3, 8
- Oxidative Phosphorylation: 3, 5
- Murein Biosynthesis: 3, 4
- Anaplerotic Reactions: 3, 4
- Fatty Acid Degradation: 2, 1
- Starch and sucrose metabolism: 2, 3
- Glycine, serine and threonine metabolism: 2, 0
- Other Amino Acid Metabolism: 2, 2
- Purine metabolism: 2, 2
- Folate biosynthesis: 2, 2
- Polyprenyl Metabolism: 2, 1
- Fructose and mannose metabolism: 2, 4
- Glutamate metabolism: 2, 2
- Glyoxylate and dicarboxylate metabolism: 2, 1
- Tyrosine metabolism: 2, 1
- Central Metabolism: 2, 0
- Biomass and maintenance functions: 2, 3
- Gluconeogenesis: 2, 1
- Glycine, serine, alanine, and threonine metabolism: 2, 2
- Carbohydrate Metabolism: 1, 1
- Pyruvate Met: 1, 1
- Nucleotides: 1, 1
- Thiamine metabolism: 1, 0
- Purine metabolism (De novo): 1, 2
- Glycerolipid metabolism: 1, 2
- Redox Metabolism: 1, 1
- Ubiquinone Biosynthesis: 1, 0
- Phenylalanine, tyrosine and tryptophan biosynthesis: 1, 2
- Alternate Carbon and Nitrogen source, Amines and Polyamines Metabolism: 1, 0
- Nitrogen metabolism: 1, 1
- Cellulose Metabolism: 1, 0
- Fatty acid synthesis: 1, 0
- Energy Metabolism: 1, 0
- Putative Transporters: 1, 0
- Glyoxylate Metabolism: 1, 1
- Calvin cycle/Pentose phosphate pathway: 1, 1
- Glutathione metabolism: 1, 1
- ICIT transport: 1, 1
- Nicotinate and nicotinamide metabolism: 1, 1
- Amino Acid Metabolism: 1, 2
- TCA cycle: 1, 1
- Propanoate metabolism: 1, 0
- Starch metabolism: 1, 1
- Vitamin B6 metabolism: 1, 0
- Pyridoxine Metabolism: 1, 0
- Raffinose Metabolism: 1, 2
- Oxidoreduction of electron transfer metabolites: 1, 1
- Lipopolysaccharide biosynthesis: 1, 1

Biomass reaction Biomass reaction: 0.000215957 10-Formyltetrahydrofolate + 0.497466 L-Alanine + 0.000215957 S-Adenosyl-L-methionine + 0.286451 L-Arginine + 0.233442 L-Asparagine + 0.233442 L-Aspartate + 52.4155 ATP + 0.00504062 Calcium + 0.00504062 Chloride + 0.000557809 Coenzyme A + 9.68419e-05 Co2+ + 0.129292 CTP + 0.000686609 Cu2+ + 0.0886878 L-Cysteine + 0.0253397 DATP + 0.0261638 DCTP + 0.0261638 DGTP + 0.0253397 DTTP + 0.000215957 Flavin adenine dinucleotide oxidized + 0.00650293 Fe2+ + 0.00756142 Fe3+ + 0.254849 L-Glutamine + 0.254849 L-Glutamate + 0.59329 Glycine + 0.208303 GTP + 47.0666 H2O + 0.0917461 L-Histidine + 0.281354 L-Isoleucine + 0.189029 Potassium + 0.436303 L-Leucine + 0.332324 L-Lysine + 0.148832 L-Methionine + 0.00840103 Magnesium + 0.000215957 5,10-Methylenetetrahydrofolate + 0.000669178 Mn2+ + 9.68419e-05 Menaquinol 8 + 0.00177318 Nicotinamide adenine dinucleotide + 0.000432883 Nicotinamide adenine dinucleotide phosphate + 0.179414 L-Phenylalanine + 0.214074 L-Proline + 0.000215957 Pyridoxal 5'-phosphate + 0.000215957 Riboflavin + 0.208977 L-Serine + 0.004201 Sulfate + 0.000215957 5,6,7,8-Tetrahydrofolate + 0.000215957 Thiamine diphosphate + 0.245675 L-Threonine + 0.0550478 L-Tryptophan + 0.133541 L-Tyrosine + 0.0968419 Undecaprenyl-diphospho-N-acetylmuramoyl-(N-acetylglucosamine)-L-ala-D-glu-meso-2,6-diaminopimeloyl-D-ala-D-ala + 0.139553 UTP + 0.409798 L-Valine + 0.000330231 Zinc => 52.2462 ADP + 52.2462 H+ + 52.242 Phosphate + 0.749462 Diphosphate